Path2Models BMID000000142517: Phenylalanine, tyrosine and tryptophan biosynthesis
Organism: Gorilla gorilla gorilla
8 reactions and 5 genes.
The model assigns no subsystems; reactions are grouped by the KEGG pathway of their KEGG reaction, so a group may be only a fragment of its pathway. Arrows are two-way because the pipeline did not curate directions.

1. L-Phenylalanine:2-oxoglutarate aminotransferase (MNXR32168_i), EC 2.6.1.1, 2.6.1.24, 2.6.1.42, 2.6.1.5, 2.6.1.57, 2.6.1.58, 2.6.1.60, 2.6.1.7, 2.6.1.9
   2-oxoglutarate + L-phenylalanine ⇌ keto-phenylpyruvate + L-glutamate  (intracellular)
   Genes: TAT or GOT1 or GOT2 or IL4I1

2. L-tyrosine:2-oxoglutarate aminotransferase (MNXR32524_i), EC 2.6.1.1, 2.6.1.5, 2.6.1.57, 2.6.1.9
   2-oxoglutarate + L-tyrosine zwitterion ⇌ 3-(4-hydroxyphenyl)pyruvate + L-glutamate  (intracellular)
   Genes: TAT or GOT1 or GOT2 or IL4I1

3. L-Tyrosine:oxygen oxidoreductase (deaminating) (MNXR14134_i), EC 1.4.3.2
   H(+) + H2O + dioxygen + L-tyrosine zwitterion ⇌ H(+) + NH4(+) + 3-(4-hydroxyphenyl)pyruvate + hydrogen peroxide  (intracellular)
   Genes: IL4I1 or GOT1 or TAT or GOT2

4. L-tyrosine:pyruvate aminotransferase (MNXR18726_i), EC 2.6.1.58
   pyruvate + L-tyrosine zwitterion ⇌ 3-(4-hydroxyphenyl)pyruvate + L-alanine zwitterion  (intracellular)
   Genes: GOT1 or TAT or GOT2 or IL4I1

5. L-phenylalanine:pyruvate aminotransferase (MNXR8072_i), EC 2.6.1.58
   pyruvate + L-phenylalanine ⇌ keto-phenylpyruvate + L-alanine zwitterion  (intracellular)
   Genes: GOT1 or TAT or GOT2 or IL4I1

6. L-Phenylalanine:oxygen oxidoreductase (deaminating) (MNXR10200_i), EC 1.4.3.2
   H2O + dioxygen + L-phenylalanine ⇌ NH4(+) + keto-phenylpyruvate + hydrogen peroxide  (intracellular)
   Genes: IL4I1 or GOT1 or TAT or GOT2

7. L-phenylalanine:NAD+ oxidoreductase (deaminating) (MNXR7121_i), EC 1.4.1.20, 1.4.1.9
   H2O + NAD(+) + L-phenylalanine ⇌ H(+) + NADH(2-) + NH4(+) + keto-phenylpyruvate  (intracellular)
   Genes: GOT1 or TAT or GOT2 or IL4I1

8. L-Phenylalanine,tetrahydrobiopterin:oxygen oxidoreductase (4-hydroxylating) (MNXR4243_i), EC 1.14.16.1
   5,6,7,8-tetrahydrobiopterin + dioxygen + L-phenylalanine ⇌ H2O + D-erythro-7,8-dihydrobiopterin + L-tyrosine zwitterion  (intracellular)
   Genes: PAH

Genes: TAT, GOT1, GOT2, IL4I1, PAH